Organism: Thioclava atlantica. Proteins placed by automatic annotation (unreviewed entries).

Member: D-alanine--D-alanine ligase (EC 6.3.2.4). Genes: ddl (DW2_13180, A0A085TUW0)
  2 D-alanine + ATP = D-alanyl-D-alanine + ADP + phosphate + H(+) [RHEA:11224]
Member: UDP-N-acetylmuramate dehydrogenase (EC 1.3.1.98). Genes: murB (DW2_13185, A0A085TUW1)
  UDP-N-acetyl-alpha-D-muramate + NADP(+) = UDP-N-acetyl-3-O-(1-carboxyvinyl)-alpha-D-glucosamine + NADPH + H(+) [RHEA:12248]
Member: glutamate racemase (EC 5.1.1.3). Genes: murI (DW2_07293, A0A085TYF2)
  L-glutamate = D-glutamate [RHEA:12813]
Member: UDP-N-acetylmuramoyl-L-alanine--D-glutamate ligase (EC 6.3.2.9). Genes: murD (DW2_13075, A0A085TUT9)
  UDP-N-acetyl-alpha-D-muramoyl-L-alanine + D-glutamate + ATP = UDP-N-acetyl-alpha-D-muramoyl-L-alanyl-D-glutamate + ADP + phosphate + H(+) [RHEA:16429]
Member: UDP-N-acetylglucosamine 1-carboxyvinyltransferase (EC 2.5.1.7). Genes: murA (DW2_06183, A0A085TXT0)
  phosphoenolpyruvate + UDP-N-acetyl-alpha-D-glucosamine = UDP-N-acetyl-3-O-(1-carboxyvinyl)-alpha-D-glucosamine + phosphate [RHEA:18681]
Member: UDP-N-acetylmuramate--L-alanine ligase (EC 6.3.2.8). Genes: murC (DW2_13200, A0A085TUW4)
  UDP-N-acetyl-alpha-D-muramate + L-alanine + ATP = UDP-N-acetyl-alpha-D-muramoyl-L-alanine + ADP + phosphate + H(+) [RHEA:23372]
Member: UDP-N-acetylmuramoyl-L-alanyl-D-glutamate--2,6-diaminopimelate ligase (EC 6.3.2.13). Genes: murE (DW2_13095, A0A085TUU3)
  UDP-N-acetyl-alpha-D-muramoyl-L-alanyl-D-glutamate + meso-2,6-diaminopimelate + ATP = UDP-N-acetyl-alpha-D-muramoyl-L-alanyl-gamma-D-glutamyl-meso-2,6-diaminopimelate + ADP + phosphate + H(+) [RHEA:23676]
Member: peptidoglycan glycosyltransferase (EC 2.4.99.28). Genes: mrdB (DW2_16731, A0A085TSG6), DW2_11701 (A0A085TVX1), DW2_10759 (A0A085TWE2), mtgA (DW2_09146, A0A085TWN2)
  [GlcNAc-(1->4)-Mur2Ac(oyl-L-Ala-gamma-D-Glu-L-Lys-D-Ala-D-Ala)](n)-di-trans,octa-cis-undecaprenyl diphosphate + beta-D-GlcNAc-(1->4)-Mur2Ac(oyl-L-Ala-gamma-D-Glu-L-Lys-D-Ala-D-Ala)-di-trans,octa-cis-undecaprenyl diphosphate = [GlcNAc-(1->4)-Mur2Ac(oyl-L-Ala-gamma-D-Glu-L-Lys-D-Ala-D-Ala)](n+1)-di-trans,octa-cis-undecaprenyl diphosphate + di-trans,octa-cis-undecaprenyl diphosphate + H(+) [RHEA:23708]
Member: UDP-N-acetylmuramoyl-tripeptide--D-alanyl-D-alanine ligase (EC 6.3.2.10). Genes: murF (DW2_13090, A0A085TUU2)
  D-alanyl-D-alanine + UDP-N-acetyl-alpha-D-muramoyl-L-alanyl-gamma-D-glutamyl-meso-2,6-diaminopimelate + ATP = UDP-N-acetyl-alpha-D-muramoyl-L-alanyl-gamma-D-glutamyl-meso-2,6-diaminopimeloyl-D-alanyl-D-alanine + ADP + phosphate + H(+) [RHEA:28374]
Member: phospho-N-acetylmuramoyl-pentapeptide-transferase (EC 2.7.8.13). Genes: mraY (DW2_13085, A0A085TUU1)
  UDP-N-acetyl-alpha-D-muramoyl-L-alanyl-gamma-D-glutamyl-meso-2,6-diaminopimeloyl-D-alanyl-D-alanine + di-trans,octa-cis-undecaprenyl phosphate = di-trans,octa-cis-undecaprenyl diphospho-N-acetyl-alpha-D-muramoyl-L-alanyl-D-glutamyl-meso-2,6-diaminopimeloyl-D-alanyl-D-alanine + UMP [RHEA:28386]
Member: undecaprenyldiphospho-muramoylpentapeptide beta-N-acetylglucosaminyltransferase (EC 2.4.1.227). Genes: murG (DW2_13205, A0A085TUW5)
  di-trans,octa-cis-undecaprenyl diphospho-N-acetyl-alpha-D-muramoyl-L-alanyl-D-glutamyl-meso-2,6-diaminopimeloyl-D-alanyl-D-alanine + UDP-N-acetyl-alpha-D-glucosamine = di-trans,octa-cis-undecaprenyl diphospho-[N-acetyl-alpha-D-glucosaminyl-(1->4)]-N-acetyl-alpha-D-muramoyl-L-alanyl-D-glutamyl-meso-2,6-diaminopimeloyl-D-alanyl-D-alanine + UDP + H(+) [RHEA:31227]
Other members. Genes: DW2_16821 (A0A085TSI4), DW2_15060 (A0A085TTK3), DW2_14355 (A0A085TTZ3), DW2_13450 (A0A085TU91), DW2_13465 (A0A085TU94), DW2_13870 (A0A085TUH5), DW2_10294 (A0A085TW51), DW2_10394 (A0A085TW69), DW2_08911 (A0A085TWI5), DW2_08921 (A0A085TWI7), DW2_07373 (A0A085TYG8), murJ (DW2_01165, A0A085U178)

Pathway: peptidoglycan biosynthesis (cell wall biogenesis) in Thioclava atlantica.
